D-myo-inositol (1,4,5,6)-tetrakisphosphate biosynthesis in Microchloropsis gaditana
Subsystem of 16bestgem Nannochloropsis gaditana, a genome-scale metabolic model of Microchloropsis gaditana. It holds 3 reactions and 4 genes.

- D-myo-inositol (1,3,4)-trisphosphate + ATP => H+ + D-myo-inositol (1,3,4,6)-tetrakisphosphate + ADP in the cytosol. ATP:1D-myo-inositol-1,3,4-trisphosphate 6-phosphotransferase, encoded by (Naga_100174g1) or (Naga_101460g1) or (Naga_100035g28).
- D-myo-inositol (1,3,4,6)-tetrakisphosphate + ATP => H+ + D-myo-inositol 1,3,4,5,6-pentakisphosphate + ADP in the cytosol. ATP:1D-myo-inositol-1,3,4,6-tetrakisphosphate 5-phosphotransferase, encoded by Naga_100064g19.
- D-myo-inositol (1,4,5,6)-tetrakisphosphate + ATP => H+ + D-myo-inositol 1,3,4,5,6-pentakisphosphate + ADP in the cytosol. ATP:1D-myo-inositol-1,4,5-trisphosphate 6-phosphotransferase, encoded by Naga_100064g19.

Genes: Naga_100174g1, Naga_101460g1, Naga_100035g28, Naga_100064g19